A KEGG organism pathway
Organism: Streptomyces scabiei (Prokaryotes > Bacteria > Actinomycetota > Streptomyces)
Genes are placed on KEGG's reference pathway by orthology. The organism may not use every step.

## Reaction sequence 1
(1) D-Galactose <=> alpha-D-Galactose (R10619, EC 5.1.3.3). Catalysed by aldose 1-epimerase: SCAB_63861, SCAB_42181.
(2) alpha-D-Galactose => alpha-D-Galactose 1-phosphate. ATP + alpha-D-Galactose <=> ADP + alpha-D-Galactose 1-phosphate (R01092, EC 2.7.1.6). Catalysed by galactokinase: galK (SCAB_54011).
(3) alpha-D-Galactose 1-phosphate + UDP-glucose <=> UDP-alpha-D-galactose + D-Glucose 1-phosphate. UDP-glucose + alpha-D-Galactose 1-phosphate <=> D-Glucose 1-phosphate + UDP-alpha-D-galactose (R00955, EC 2.7.7.12). Catalysed by UDPglucose--hexose-1-phosphate uridylyltransferase: galT (SCAB_53991).
(4) UDP-alpha-D-galactose <=> UDP-glucose. UDP-glucose <=> UDP-alpha-D-galactose (R00291, EC 5.1.3.2). Catalysed by UDP-glucose 4-epimerase: galE1 (SCAB_54001), SCAB_39151, galE2 (SCAB_55541), SCAB_21461, SCAB_13081.

## Further reactions
D-Galactonate => 2-Dehydro-3-deoxy-D-galactonate. D-Galactonate <=> 2-Dehydro-3-deoxy-D-galactonate + H2O (R03033, EC 4.2.1.6). Catalysed by galactonate dehydratase: SCAB_87521, SCAB_63921.
D-Tagatose 6-phosphate <=> D-Tagatose 1,6-bisphosphate. D-Tagatose 6-phosphate + ATP <=> D-Tagatose 1,6-bisphosphate + ADP (R03236, EC 2.7.1.11). Catalysed by ATP-dependent phosphofructokinase / diphosphate-dependent phosphofructokinase: pfkA3 (SCAB_78581), pfkA1 (SCAB_67621), pfkA2 (SCAB_28201).
Lactose => alpha-D-Glucose + D-Galactose. Lactose + H2O <=> alpha-D-Glucose + D-Galactose (R01678, EC 3.2.1.23). Catalysed by beta-galactosidase: SCAB_44201, lacZ (SCAB_19471), SCAB_15561, SCAB_77501, SCAB_22721, SCAB_77511.
alpha-D-Glucose <=> alpha-D-Glucose 6-phosphate. ATP + alpha-D-Glucose <=> ADP + alpha-D-Glucose 6-phosphate (R01786, EC 2.7.1.2). Catalysed by glucokinase: glkA (SCAB_67551), SCAB_18211, SCAB_50341, SCAB_82741.
Galactan => D-Galactose. Galactan + H2O <=> D-Galactose + Galactan (R01105, EC 3.2.1.23). Catalysed by beta-galactosidase: SCAB_44201, lacZ, SCAB_15561, SCAB_77501, SCAB_22721, SCAB_77511; beta-galactosidase: SCAB_7361, SCAB_83491, SCAB_25581, SCAB_57701, SCAB_20471, SCAB_20461.
alpha-D-Galactosyl-(1->3)-1D-myo-inositol <=> D-Galactose + myo-Inositol. alpha-D-Galactosyl-(1->3)-1D-myo-inositol + H2O <=> myo-Inositol + D-Galactose (R01194, EC 3.2.1.22). Catalysed by alpha-galactosidase: aga (SCAB_12861), SCAB_12251, SCAB_57691, SCAB_3891.
Raffinose => Sucrose. Raffinose + H2O <=> D-Galactose + Sucrose (R01103, EC 3.2.1.22). Catalysed by alpha-galactosidase: aga, SCAB_12251, SCAB_57691, SCAB_3891.
Sucrose => D-Glucose + D-Fructose. Sucrose + H2O <=> D-Fructose + D-Glucose (R00801, EC 3.2.1.20). Catalysed by alpha-glucosidase: SCAB_76171, SCAB_66611.
Melibiose => D-Galactose + D-Glucose. Melibiose + H2O <=> D-Galactose + D-Glucose (R01101, EC 3.2.1.22). Catalysed by alpha-galactosidase: aga, SCAB_12251, SCAB_57691, SCAB_3891.
Stachyose => D-Galactose + Raffinose. Stachyose + H2O <=> Raffinose + D-Galactose (R03634, EC 3.2.1.22). Catalysed by alpha-galactosidase: aga, SCAB_12251, SCAB_57691, SCAB_3891.
D-Gal alpha 1->6D-Gal alpha 1->6D-Glucose => Melibiose + D-Galactose. D-Gal alpha 1->6D-Gal alpha 1->6D-Glucose + H2O <=> D-Galactose + Melibiose (R05549, EC 3.2.1.22). Catalysed by alpha-galactosidase: aga, SCAB_12251, SCAB_57691, SCAB_3891.
D-Glucose 1-phosphate <=> UDP-glucose. UTP + D-Glucose 1-phosphate <=> Diphosphate + UDP-glucose (R00289, EC 2.7.7.9). Catalysed by UTP--glucose-1-phosphate uridylyltransferase: gtaB (SCAB_53131), SCAB_86331.
D-Glucose 1-phosphate <=> alpha-D-Glucose 6-phosphate (R00959, EC 5.4.2.2). Catalysed by phosphoglucomutase: pgm (SCAB_6461).
3-beta-D-Galactosyl-sn-glycerol <=> Glycerol + D-Galactose. 3-beta-D-Galactosyl-sn-glycerol + H2O <=> D-Galactose + Glycerol (R01104, EC 3.2.1.22). Catalysed by alpha-galactosidase: aga, SCAB_12251, SCAB_57691, SCAB_3891.
Epimelibiose <=> D-Mannose + D-Galactose. Epimelibiose + H2O <=> D-Mannose + D-Galactose (R01329, EC 3.2.1.22). Catalysed by alpha-galactosidase: aga, SCAB_12251, SCAB_57691, SCAB_3891.
Melibiitol <=> D-Sorbitol + D-Galactose. Melibiitol + H2O <=> D-Sorbitol + D-Galactose (R02926, EC 3.2.1.22). Catalysed by alpha-galactosidase: aga, SCAB_12251, SCAB_57691, SCAB_3891.

The pathway described above: Galactose metabolism - Streptomyces scabiei
KEGG pathway scb00052
Class: Metabolism > Carbohydrate metabolism

## Modules complete in this genome
Galactose degradation, Leloir pathway, galactose => alpha-D-glucose-1P (M00632)
UDP-Gal biosynthesis, Gal => UDP-Gal (M00554)
